Ubiquinone and other terpenoid-quinone biosynthesis - Pseudotamlana carrageenivorans
KEGG pathway taj00130
Organism: Pseudotamlana carrageenivorans (Prokaryotes > Bacteria > Bacteroidota > Pseudotamlana)
Genes are placed on KEGG's reference pathway by orthology. The organism may not use every step.
Class: Metabolism > Metabolism of cofactors and vitamins

Ubiquinone (UQ), also called coenzyme Q, and plastoquinone (PQ) are electron carriers in oxidative phosphorylation and photosynthesis, respectively. The quinoid nucleus of ubiquinone is derived from the shikimate pathway; 4-hydroxybenzoate is directly formed from chorismate in bacteria, while it can be formed from either chorismate or tyrosine in yeast. The following biosynthesis of terpenoid moiety involves reactions of prenylation, decarboxylation, and three hydroxylations alternating with three methylations. The order of these reactions are somewhat different between bacteria and yeast. Phylloquinone (vitamin K1), menaquinone (vitamin K2), and tocopherol (vitamin E) are fat-soluble vitamins. Phylloquinone is a compound present in all photosynthetic plants serving as a cofactor for photosystem I-mediated electron transport. Menaquinone is an obligatory component of the electron-transfer pathway in bacteria.

Menaquinone biosynthesis, chorismate (+ polyprenyl-PP) => menaquinol (module M00116, partly present)
(1) Chorismate <=> Isochorismate (R01717, EC 5.4.4.2). Catalysed by isochorismate synthase: C1A40_16875.
(2) Isochorismate => 2-Succinyl-5-enolpyruvyl-6-hydroxy-3-cyclohexene-1-carboxylate. Isochorismate + 2-Oxoglutarate <=> 2-Succinyl-5-enolpyruvyl-6-hydroxy-3-cyclohexene-1-carboxylate + CO2 (R08165, EC 2.2.1.9). Catalysed by 2-succinyl-5-enolpyruvyl-6-hydroxy-3-cyclohexene-1-carboxylate synthase: C1A40_16870.
(3) 2-Succinyl-5-enolpyruvyl-6-hydroxy-3-cyclohexene-1-carboxylate => (1R,6R)-6-Hydroxy-2-succinylcyclohexa-2,4-diene-1-carboxylate. Reaction R08166. No gene is listed for this step.
(4) (1R,6R)-6-Hydroxy-2-succinylcyclohexa-2,4-diene-1-carboxylate => 2-Succinylbenzoate. 2-Succinylbenzoate + H2O <=> (1R,6R)-6-Hydroxy-2-succinylcyclohexa-2,4-diene-1-carboxylate (R04031, EC 4.2.1.113). Catalysed by o-succinylbenzoate synthase: C1A40_14785.
(5) 2-Succinylbenzoate => 2-Succinylbenzoyl-CoA. ATP + 2-Succinylbenzoate + CoA <=> AMP + Diphosphate + 2-Succinylbenzoyl-CoA (R04030, EC 6.2.1.26). Catalysed by o-succinylbenzoate---CoA ligase: C1A40_14795.
(6) 2-Succinylbenzoyl-CoA <=> 1,4-Dihydroxy-2-naphthoyl-CoA. 2-Succinylbenzoyl-CoA <=> 1,4-Dihydroxy-2-naphthoyl-CoA + H2O (R07263, EC 4.1.3.36). Catalysed by naphthoate synthase: C1A40_14765.
(7) 1,4-Dihydroxy-2-naphthoyl-CoA => 1,4-Dihydroxy-2-naphthoate. 1,4-Dihydroxy-2-naphthoyl-CoA + H2O <=> 1,4-Dihydroxy-2-naphthoate + CoA (R07262, EC 3.1.2.28). Catalysed by 1,4-dihydroxy-2-naphthoyl-CoA hydrolase: C1A40_16880.
(8) 1,4-Dihydroxy-2-naphthoate + all-trans-Polyprenyl diphosphate => Demethylmenaquinol. all-trans-Polyprenyl diphosphate + 1,4-Dihydroxy-2-naphthoate <=> Demethylmenaquinol + Diphosphate + CO2 (R10757, EC 2.5.1.74). Catalysed by 1,4-dihydroxy-2-naphthoate polyprenyltransferase: menA (C1A40_14770).
(9) Demethylmenaquinol => Menaquinol. Demethylmenaquinol + S-Adenosyl-L-methionine <=> Menaquinol + S-Adenosyl-L-homocysteine (R09736, EC 2.1.1.163). Catalysed by demethylmenaquinone methyltransferase / 2-methoxy-6-polyprenyl-1,4-benzoquinol methylase: C1A40_11320.

Further reactions
  2-Methoxy-6-all-trans-polyprenyl-1,4-benzoquinol => 5-Methoxy-2-methyl-3-(all-trans-polyprenyl)benzene-1,4-diol. S-Adenosyl-L-methionine + 2-Methoxy-6-all-trans-polyprenyl-1,4-benzoquinol <=> S-Adenosyl-L-homocysteine + 5-Methoxy-2-methyl-3-(all-trans-polyprenyl)benzene-1,4-diol (R09737, EC 2.1.1.201). Catalysed by demethylmenaquinone methyltransferase / 2-methoxy-6-polyprenyl-1,4-benzoquinol methylase: C1A40_11320.
  2-Polyprenyl-6-methoxy-1,4-benzoquinone + S-Adenosyl-L-methionine <=> 2-Polyprenyl-3-methyl-6-methoxy-1,4-benzoquinone + S-Adenosyl-L-homocysteine (R08774). Catalysed by demethylmenaquinone methyltransferase / 2-methoxy-6-polyprenyl-1,4-benzoquinol methylase: C1A40_11320.
